Protein homeostasis > proteolysis > threonine-type peptidase activities
Ceratophyllum demersum, MapMan bin assignment (PLAZA 5.0)

Identifier: 19.4.4
Parent bin: Protein homeostasis > proteolysis
Child terms with annotated genes: Protein homeostasis > proteolysis > threonine-type peptidase activities > T3-class gamma-glutamyl transpeptidase (GGT) (2)

Protein homeostasis > proteolysis > threonine-type peptidase activities > T3-class gamma-glutamyl transpeptidase (GGT) (2):
CDE05G1818, CDE06G1364
